EMBL GEMs Muricauda ruestringensis DSM 13258: Murein Recycling
Organism: Muricauda ruestringensis DSM 13258
30 reactions and 15 genes.
The model file names no subsystems; reactions are grouped by the subsystem or pathway that their identifiers have in BiGG, VMH, KEGG or MetaCyc, so a group may be only a fragment of its pathway.

1. D-alanine-D-alanine dipeptidase (ALAALAD), EC 3.4.13.22
   D-Alanyl-D-alanine + H2O => 2 D-Alanine  (cytosol)
   Genes: WP_014033606.1

2. L-alanyl-gamma-glutamate epimerase (ALAGLUE), EC 5.1.1.20
   L-alanine-D-glutamate <=> L-alanine-L-glutamate  (cytosol)
   Genes: WP_014031493.1

3. L-alanyl-gamma-L-glutamate peptidase (LALGP), EC 3.4.13.18
   L-alanine-L-glutamate + H2O => L-Alanine + L-Glutamate  (cytosol)

4. Murein D,D-endopeptidase (murein4px4px4p) (periplasm) (MDDEP4pp)
   H2O + Three disacharide linked murein units (tetrapeptide crosslinked tetrapeptide (A2pm->D-ala) & tetrapeptide corsslinked tetrapeptide (A2pm->D-ala)) (middle of chain) => Three disacharide linked murein units (tetrapeptide crosslinked tetrapeptide (A2pm->D-ala), one uncrosslinked tetrapaptide) (middle of chain)  (periplasm)

5. Murein lytic transglycosylase (murein4px4p4p) (periplasm) (MLTGY4pp)
   Three disacharide linked murein units (tetrapeptide crosslinked tetrapeptide (A2pm->D-ala), one uncrosslinked tetrapaptide) (middle of chain) => N-Acetyl-D-glucosamine(anhydrous)N-Acetylmuramyl-tetrapeptide + Two disacharide linked murein units, tetrapeptide corsslinked tetrapeptide (A2pm->D-ala) (middle of chain)  (periplasm)
   Genes: WP_014032668.1

6. N-Acetyl-D-glucosamine(anhydrous)N-Acetylmuramyl-tetrapeptide amidase (periplasm) (AGM4PApp)
   N-Acetyl-D-glucosamine(anhydrous)N-Acetylmuramyl-tetrapeptide + H2O => L-alanine-D-glutamate-meso-2,6-diaminoheptanedioate-D-alanine + N-Acetyl-D-glucosamine(anhydrous)N-Acetylmuramic acid  (periplasm)
   Genes: WP_014033618.1 or WP_049789108.1

7. Tetrapeptide (LalaDgluMdapDala) transport via ABC system (periplasm) (4PEPTabcpp)
   ATP [cytosol] + H2O [cytosol] + L-alanine-D-glutamate-meso-2,6-diaminoheptanedioate-D-alanine [periplasm] => L-alanine-D-glutamate-meso-2,6-diaminoheptanedioate-D-alanine [cytosol] + ADP [cytosol] + H+ [cytosol] + Phosphate [cytosol]

8. Tetrapeptide L,D-carboxypeptidase (4PCP)
   L-alanine-D-glutamate-meso-2,6-diaminoheptanedioate-D-alanine + H2O => L-alanine-D-glutamate-meso-2,6-diaminoheptanedioate + D-Alanine  (cytosol)
   Genes: WP_014033666.1

9. UDP-N-acetylmuramate:L-alanyl-gamma-D-glutamyl-meso-diaminopimelate ligase (UM3PL)
   L-alanine-D-glutamate-meso-2,6-diaminoheptanedioate + ATP + UDP-N-acetylmuramate => ADP + H+ + Phosphate + UDP-N-acetylmuramoyl-L-alanyl-D-gamma-glutamyl-meso-2,6-diaminopimelate  (cytosol)

10. GlcNAc-anhMurNAc transport in via proton symport (periplasm) (AGMt2pp)
   N-Acetyl-D-glucosamine(anhydrous)N-Acetylmuramic acid [periplasm] + H+ [periplasm] => N-Acetyl-D-glucosamine(anhydrous)N-Acetylmuramic acid [cytosol] + H+ [cytosol]
   Genes: WP_014031577.1

11. N-Acetyl-D-glucosamine(anhydrous)N-Acetylmuramyl beta -1,4-N-acetylglucosaminidase (AGMH)
   N-Acetyl-D-glucosamine(anhydrous)N-Acetylmuramic acid + H2O => N-Acetyl-D-glucosamine + 1,6-anhydrous-N-Acetylmuramate  (cytosol)

12. N-acetylglucosamine kinase (ACGAMK), EC 2.7.1.59
   N-Acetyl-D-glucosamine + ATP => N-Acetyl-D-glucosamine 6-phosphate + ADP + H+  (cytosol)

13. 1,6-anhydrous-N-Acetylmuramate kinase (ANHMK)
   1,6-anhydrous-N-Acetylmuramate + ATP + H2O => N-acetylmuramate 6-phosphate + ADP + H+  (cytosol)
   Genes: WP_014031580.1

14. GlcNAc-anhMurNAc tetrapeptide transport in via proton symport (periplasm) (AGM4Pt2pp)
   N-Acetyl-D-glucosamine(anhydrous)N-Acetylmuramyl-tetrapeptide [periplasm] + H+ [periplasm] => N-Acetyl-D-glucosamine(anhydrous)N-Acetylmuramyl-tetrapeptide [cytosol] + H+ [cytosol]
   Genes: WP_014031577.1

15. N-Acetyl-D-glucosamine(anhydrous)N-Acetylmuramyl-tetrapeptide amidase (AGM4PA)
   N-Acetyl-D-glucosamine(anhydrous)N-Acetylmuramyl-tetrapeptide + H2O => L-alanine-D-glutamate-meso-2,6-diaminoheptanedioate-D-alanine + N-Acetyl-D-glucosamine(anhydrous)N-Acetylmuramic acid  (cytosol)
   Genes: WP_014033618.1

16. N-Acetyl-D-glucosamine(anhydrous)N-Acetylmuramyl-tetrapeptide L,D-carboxypeptidase (AGM4PCP)
   N-Acetyl-D-glucosamine(anhydrous)N-Acetylmuramyl-tetrapeptide + H2O => D-Alanine + N-Acetyl-D-glucosamine(anhydrous)N-Acetylmuramyl-tripeptide  (cytosol)
   Genes: WP_014033666.1

17. N-Acetyl-D-glucosamine(anhydrous)N-Acetylmuramyl-tripeptide amidase (AGM3PA)
   N-Acetyl-D-glucosamine(anhydrous)N-Acetylmuramyl-tripeptide + H2O => L-alanine-D-glutamate-meso-2,6-diaminoheptanedioate + N-Acetyl-D-glucosamine(anhydrous)N-Acetylmuramic acid  (cytosol)
   Genes: WP_014033618.1

18. N-Acetyl-D-glucosamine(anhydrous)N-Acetylmuramyl-tetrapeptide beta -1,4-N-acetylglucosaminidase (AGM4PH)
   N-Acetyl-D-glucosamine(anhydrous)N-Acetylmuramyl-tetrapeptide + H2O => N-Acetyl-D-glucosamine + 1,6-anhydrous-N-Acetylmuramyl-tetrapeptide  (cytosol)

19. Anhydrous-N-Acetylmuramyl-tetrapeptide amidase (AM4PA)
   1,6-anhydrous-N-Acetylmuramyl-tetrapeptide + H2O => L-alanine-D-glutamate-meso-2,6-diaminoheptanedioate-D-alanine + 1,6-anhydrous-N-Acetylmuramate  (cytosol)
   Genes: WP_014033618.1

20. Anhydrous-N-Acetylmuramyl-tetrapeptide L,D-carboxypeptidase (AM4PCP)
   1,6-anhydrous-N-Acetylmuramyl-tetrapeptide + H2O => D-Alanine + 1,6-anhydrous-N-Acetylmuramyl-tripeptide  (cytosol)
   Genes: WP_014033666.1

21. Anhydrous-N-Acetylmuramyl-tripeptide amidase (AM3PA)
   1,6-anhydrous-N-Acetylmuramyl-tripeptide + H2O => L-alanine-D-glutamate-meso-2,6-diaminoheptanedioate + 1,6-anhydrous-N-Acetylmuramate  (cytosol)
   Genes: WP_014033618.1

22. Murein D,D-endopeptidase (murein4px4p) (periplasm) (MDDEP1pp)
   H2O + Two disacharide linked murein units, tetrapeptide corsslinked tetrapeptide (A2pm->D-ala) (middle of chain) => Two linked disacharide tetrapeptide murein units (uncrosslinked, middle of chain)  (periplasm)

23. Murein lytic transglycosylase (murein4p4p) (periplasm) (MLTGY1pp)
   Two linked disacharide tetrapeptide murein units (uncrosslinked, middle of chain) => 2 N-Acetyl-D-glucosamine(anhydrous)N-Acetylmuramyl-tetrapeptide  (periplasm)
   Genes: WP_014032668.1

24. Murein L,D-endopeptidase (murein3px3p) (periplasm) (MLDEP1pp)
   H2O + Two disacharide linked murein units, tripeptide crosslinked tripeptide (A2pm->A2pm) (middle of chain) => Two linked disacharide tripeptide murein units (uncrosslinked, middle of chain)  (periplasm)
   Genes: WP_014032143.1 or WP_014032376.1 or WP_014032527.1 or WP_014032726.1 or WP_014033228.1 or WP_014033718.1 or WP_083816282.1

25. Murein lytic transglycosylase (murein3p3p) (periplasm) (MLTGY3pp)
   Two linked disacharide tripeptide murein units (uncrosslinked, middle of chain) => 2 N-Acetyl-D-glucosamine(anhydrous)N-Acetylmuramyl-tripeptide  (periplasm)
   Genes: WP_014032668.1

26. N-Acetyl-D-glucosamine(anhydrous)N-Acetylmuramyl-tripeptide amidase (periplasm) (AGM3PApp)
   N-Acetyl-D-glucosamine(anhydrous)N-Acetylmuramyl-tripeptide + H2O => L-alanine-D-glutamate-meso-2,6-diaminoheptanedioate + N-Acetyl-D-glucosamine(anhydrous)N-Acetylmuramic acid  (periplasm)
   Genes: WP_014033618.1 or WP_049789108.1

27. Tripeptide (LalaDgluMdap) transport via ABC system (periplasm) (3PEPTabcpp)
   ATP [cytosol] + H2O [cytosol] + L-alanine-D-glutamate-meso-2,6-diaminoheptanedioate [periplasm] => L-alanine-D-glutamate-meso-2,6-diaminoheptanedioate [cytosol] + ADP [cytosol] + H+ [cytosol] + Phosphate [cytosol]

28. GlcNAc-anhMurNAc tripeptide transport in via proton symport (periplasm) (AGM3Pt2pp)
   N-Acetyl-D-glucosamine(anhydrous)N-Acetylmuramyl-tripeptide [periplasm] + H+ [periplasm] => N-Acetyl-D-glucosamine(anhydrous)N-Acetylmuramyl-tripeptide [cytosol] + H+ [cytosol]
   Genes: WP_014031577.1

29. Murein L,D-endopeptidase (murein5px3p) (periplasm) (MLDEP2pp)
   H2O + Two disacharide linked murein units, pentapeptide corsslinked tripeptide (A2pm->A2pm) (middle of chain) => Two linked disacharide pentapeptide and tripeptide murein units (uncrosslinked, middle of chain)  (periplasm)
   Genes: WP_014032143.1 or WP_014032376.1 or WP_014032527.1 or WP_014032726.1 or WP_014033228.1 or WP_014033718.1 or WP_083816282.1

30. Murein lytic transglycosylase (murein4p3p) (periplasm) (MLTGY2pp)
   Two linked disacharide tetrapeptide and tripeptide murein units (uncrosslinked, middle of chain) => N-Acetyl-D-glucosamine(anhydrous)N-Acetylmuramyl-tripeptide + N-Acetyl-D-glucosamine(anhydrous)N-Acetylmuramyl-tetrapeptide  (periplasm)
   Genes: WP_014032668.1

Genes: WP_014033666.1, WP_014033618.1, WP_049789108.1, WP_014031577.1, WP_014033606.1, WP_014031493.1, WP_014031580.1, WP_014032143.1, WP_014032376.1, WP_014032527.1, WP_014032726.1, WP_014033228.1, WP_014033718.1, WP_083816282.1, WP_014032668.1